MapMan bin: Lipid metabolism > lipid A synthesis > LpxC UDP-3-O-acyl N-acetylglucosamine deacetylase
Species: Ostreococcus lucimarinus
Database: MapMan bin assignment (Mercator4 X4, Ensembl Plants 39)
Identifier: 5.6.2
Parent bin: Lipid metabolism > lipid A synthesis

Genes assigned to this bin (1):
- OSTLU_10320 (hypothetical protein)
